L-lysine degradation via saccharopine pathway in Ktedonobacter racemifer DSM 44963

Class: Amino-acid degradation. Proteins placed by automatic annotation (unreviewed entries).

Sub-pathway: glutaryl-CoA from L-lysine
Step 6 of 6: dihydrolipoyllysine-residue succinyltransferase (EC 2.3.1.61). Genes: Krac_0963 (D6U5W0)
  N(6)-[(R)-dihydrolipoyl]-L-lysyl-[protein] + succinyl-CoA = N(6)-[(R)-S(8)-succinyldihydrolipoyl]-L-lysyl-[protein] + CoA [RHEA:15213]
